2041044.6 (emmamglass/ProbioticsAndWomensHealth): Propanoate metabolism
Organism: Eubacterium maltosivorans
10 reactions and 24 genes.
The model file names no subsystems; reactions are grouped by the subsystem or pathway that their identifiers have in BiGG, VMH, KEGG or MetaCyc, so a group may be only a fragment of its pathway.
Identifiers like elim:B2M23_04440 are KEGG genes, often of other species, which seem to stand in for this genome's matching genes.

1. 2-oxobutanoate:ferredoxin 2-oxidoreductase (CoA-propanoylating) (rxn14178_c), EC 1.2.7.1, 1.2.7.2
   2-Oxobutyrate + CoA + 2 Oxidizedferredoxin <=> Propionyl-CoA + CO2 + H+ + 2 Reducedferredoxin  (cytosol)
   Genes: elim:B2M23_04440 or emt:CPZ25_013685 or emt:CPZ25_012300 or emt:CPZ25_013690 or emt:CPZ25_012295 or emt:CPZ25_013675 or emt:CPZ25_013680 or elim:B2M23_04435

2. PTAALT-RXN (rxn28107_c), EC 2.3.1.-, 2.3.1.222, 2.3.1.8
   Phosphate + Propionyl-CoA <=> Propionyl phosphate + CoA  (cytosol)
   Genes: rtg:NCTC13098_06494 or emt:CPZ25_010690 or emt:CPZ25_020025

3. ATP:propanoate phosphotransferase (rxn28091_c), EC 2.7.2.1, 2.7.2.15
   ATP + Propionate <=> ADP + Propionyl phosphate  (cytosol)
   Genes: emt:CPZ25_020170

4. Propionyladenylate:Coa Propionyltransferase (rxn35424_c), EC 6.2.1.1, 6.2.1.17
   CoA + Propionyladenylate <=> AMP + H+ + Propionyl-CoA  (cytosol)
   Genes: rch:RUM_09930

5. Lactoyl-Coa:Propanoate Coa-Transferase (rxn01056_c), EC 2.8.3.-, 2.8.3.1
   Lactoyl-CoA + Propionate <=> Propionyl-CoA + L-Lactate  (cytosol)
   Genes: elim:B2M23_07595 or elm:ELI_3772

6. 2-Oxobutanoate formate lyase (rxn35425_c), EC 2.3.1.-, 2.3.1.54
   CoA + 2-Oxobutyrate <=> Formate + Propionyl-CoA  (cytosol)
   Genes: pca:Pcar_1397

7. Propane-1,2-Diol Hydro-Lyase (rxn15325_c), EC 4.2.1.28
   (2S)-propane-1,2-diol => H2O + Propanal  (cytosol)
   Genes: elm:ELI_4082 or emt:CPZ25_010710 or emt:CPZ25_010720 or roc:HF520_07565

8. Propane-1,3-diol:NAD+ 1-oxidoreductase (rxn01710_c), EC 1.1.1.1, 1.1.1.202
   NADH + H+ + Propanal <=> Optal + NAD  (cytosol)
   Genes: emt:CPZ25_012435 or emt:CPZ25_006070 or yel:LC20_02023

9. Propane-1,2-diol:NAD+ oxidoreductase (rxn01615_c), EC 1.1.1.77
   1,2-Propanediol + NAD <=> NADH + H+ + L-Lactaldehyde  (cytosol)
   Genes: emt:CPZ25_001920

10. ATP:propanoate adenyltransferase (rxn35418_c), EC 6.2.1.1, 6.2.1.17
   Propionate + ATP => Propionyladenylate + PPi  (cytosol)
   Genes: rch:RUM_09930

Genes: elim:B2M23_04440, emt:CPZ25_013685, emt:CPZ25_012300, emt:CPZ25_013690, emt:CPZ25_012295, emt:CPZ25_013675, emt:CPZ25_013680, elim:B2M23_04435, elm:ELI_4082, emt:CPZ25_010710, emt:CPZ25_010720, roc:HF520_07565, rtg:NCTC13098_06494, emt:CPZ25_010690, emt:CPZ25_020025, emt:CPZ25_012435, emt:CPZ25_006070, yel:LC20_02023, emt:CPZ25_001920, rch:RUM_09930, emt:CPZ25_020170, elim:B2M23_07595, elm:ELI_3772, pca:Pcar_1397